Neuroactive ligand signaling - Lineus longissimus (bootlace worm)
KEGG pathway llon04082
Organism: Lineus longissimus (bootlace worm) (Eukaryotes > Animals > other Protostomes > Ribbon worms)
The steps and any description are KEGG's general ones. This genome's genes are matched to them by orthology.
Class: Environmental Information Processing > Signaling molecules and interaction

[Interactions and regulation (reference wiring, genes placed by orthology)]
  135498869 [GNAQ] activates 135485578 [PLCB]/135485579 [PLCB].
  135485578 [PLCB]/135485579 [PLCB] is linked to 135496007 [PRKCB] via Diacylglycerol.
  L-Glutamate is linked to 135488271 [GRM1]/135503127 [GRM1] (relation type not given).
  135488271 [GRM1]/135503127 [GRM1] activates 135498869 [GNAQ].

[Genes]
  135488271: metabotropic glutamate receptor 1-like isoform X1 [K04603]
  135503127: metabotropic glutamate receptor 1-like [K04603]
  135498869: guanine nucleotide-binding protein G(q) subunit alpha isoform X1 [K04634]
  135485578: 1-phosphatidylinositol 4,5-bisphosphate phosphodiesterase beta-1-like isoform X1 [K05858; EC 3.1.4.11]
  135485579: 1-phosphatidylinositol 4,5-bisphosphate phosphodiesterase beta-4-like isoform X1 [K05858; EC 3.1.4.11]
  135496007: calcium-dependent protein kinase C-like isoform X1 [K19662; EC 2.7.11.13]
